# Biosynthesis of vancomycin group antibiotics - Kitasatospora purpeofusca
KEGG pathway kpur01055
Organism: Kitasatospora purpeofusca (Prokaryotes > Bacteria > Actinomycetota > Kitasatospora)
Derived from the reference map by orthology, which does not show that the pathway is active here.
Only part of this genome's gene assignments is listed here.
Class: Metabolism > Metabolism of terpenoids and polyketides

Reactions
  dTDP-glucose => dTDP-4-oxo-6-deoxy-D-glucose. dTDP-glucose <=> dTDP-4-oxo-6-deoxy-D-glucose + H2O (R06513, EC 4.2.1.46). Catalysed by dTDP-glucose 4,6-dehydratase: rfbB (ACFCLZ_10790), rfbB (ACFCLZ_22770).
